Thhalv10004109m.g targets
Eutrema salsugineum, PlantRegMap

Method: promoter motif matches that lie in conserved elements or pass the FunTFBS conservation filter

Targets with a functional binding site (FunTFBS) (186):
Thhalv10021314m.g, Thhalv10004365m.g, Thhalv10027252m.g, Thhalv10016776m.g, Thhalv10024428m.g, Thhalv10005056m.g, Thhalv10011577m.g, Thhalv10018581m.g, Thhalv10022762m.g, Thhalv10007965m.g, Thhalv10026798m.g, Thhalv10026109m.g, Thhalv10014387m.g, Thhalv10005002m.g, Thhalv10006981m.g, Thhalv10017112m.g, Thhalv10016632m.g, Thhalv10017783m.g, Thhalv10006176m.g, Thhalv10000182m.g, Thhalv10016487m.g, Thhalv10005819m.g, Thhalv10024200m.g, Thhalv10028394m.g, Thhalv10015997m.g,
Thhalv10018079m.g, Thhalv10020247m.g, Thhalv10018391m.g, Thhalv10004109m.g, Thhalv10024685m.g, Thhalv10014647m.g, Thhalv10000249m.g, Thhalv10006821m.g, Thhalv10005009m.g, Thhalv10003546m.g, Thhalv10001937m.g, Thhalv10016346m.g, Thhalv10026033m.g, Thhalv10025332m.g, Thhalv10010227m.g, Thhalv10021767m.g, Thhalv10003238m.g, Thhalv10016317m.g, Thhalv10003593m.g, Thhalv10024874m.g, Thhalv10024775m.g, Thhalv10001201m.g, Thhalv10004889m.g, Thhalv10020166m.g, Thhalv10001517m.g,
Thhalv10001343m.g, Thhalv10007575m.g, Thhalv10011487m.g, Thhalv10024715m.g, Thhalv10023222m.g, Thhalv10017516m.g, Thhalv10026225m.g, Thhalv10004423m.g, Thhalv10002046m.g, Thhalv10008244m.g, Thhalv10014432m.g, Thhalv10006869m.g, Thhalv10006382m.g, Thhalv10006119m.g, Thhalv10016520m.g, Thhalv10026152m.g, Thhalv10007684m.g, Thhalv10012715m.g, Thhalv10013691m.g, Thhalv10004514m.g, Thhalv10017267m.g, Thhalv10006355m.g, Thhalv10022166m.g, Thhalv10016569m.g, Thhalv10013457m.g,
Thhalv10019867m.g, Thhalv10006001m.g, Thhalv10000743m.g, Thhalv10003156m.g, Thhalv10009812m.g, Thhalv10018225m.g, Thhalv10005817m.g, Thhalv10013873m.g, Thhalv10021078m.g, Thhalv10022992m.g, Thhalv10013153m.g, Thhalv10010750m.g, Thhalv10021641m.g, Thhalv10013904m.g, Thhalv10017284m.g, Thhalv10024410m.g, Thhalv10025200m.g, Thhalv10016124m.g, Thhalv10016971m.g, Thhalv10001723m.g, Thhalv10005114m.g, Thhalv10016502m.g, Thhalv10027823m.g, Thhalv10005016m.g, Thhalv10000258m.g,
Thhalv10004581m.g, Thhalv10005827m.g, Thhalv10019589m.g, Thhalv10018666m.g, Thhalv10022057m.g, Thhalv10020635m.g, Thhalv10026197m.g, Thhalv10010113m.g, Thhalv10018937m.g, Thhalv10020126m.g, Thhalv10012959m.g, Thhalv10023814m.g, Thhalv10020106m.g, Thhalv10013906m.g, Thhalv10003656m.g, Thhalv10006069m.g, Thhalv10019682m.g, Thhalv10017983m.g, Thhalv10018654m.g, Thhalv10006348m.g, Thhalv10018080m.g, Thhalv10006143m.g, Thhalv10019169m.g, Thhalv10020374m.g, Thhalv10006109m.g,
Thhalv10006389m.g, Thhalv10028904m.g, Thhalv10004130m.g, Thhalv10016338m.g, Thhalv10018033m.g, Thhalv10024876m.g, Thhalv10021959m.g, Thhalv10014186m.g, Thhalv10003608m.g, Thhalv10016830m.g, Thhalv10010305m.g, Thhalv10019351m.g, Thhalv10019174m.g, Thhalv10005970m.g, Thhalv10014501m.g, Thhalv10016362m.g, Thhalv10012736m.g, Thhalv10018491m.g, Thhalv10024866m.g, Thhalv10006690m.g, Thhalv10015353m.g, Thhalv10020042m.g, Thhalv10018265m.g, Thhalv10005971m.g, Thhalv10003493m.g,
Thhalv10014686m.g, Thhalv10001037m.g, Thhalv10014884m.g, Thhalv10006775m.g, Thhalv10025565m.g, Thhalv10018464m.g, Thhalv10006953m.g, Thhalv10008809m.g, Thhalv10025112m.g, Thhalv10003676m.g, Thhalv10018994m.g, Thhalv10026646m.g, Thhalv10004542m.g, Thhalv10016596m.g, Thhalv10020207m.g, Thhalv10005142m.g, Thhalv10019905m.g, Thhalv10020451m.g, Thhalv10000257m.g, Thhalv10008778m.g, Thhalv10005446m.g, Thhalv10002005m.g, Thhalv10010710m.g, Thhalv10011588m.g, Thhalv10021756m.g,
Thhalv10004703m.g, Thhalv10019571m.g, Thhalv10016526m.g, Thhalv10022117m.g, Thhalv10011041m.g, Thhalv10014894m.g, Thhalv10021133m.g, Thhalv10004392m.g, Thhalv10012207m.g, Thhalv10007305m.g, Thhalv10006014m.g

Targets with a motif in a conserved element (337):
Thhalv10000102m.g, Thhalv10000134m.g, Thhalv10000254m.g, Thhalv10000278m.g, Thhalv10000371m.g, Thhalv10000543m.g, Thhalv10000637m.g, Thhalv10000969m.g, Thhalv10001274m.g, Thhalv10001490m.g, Thhalv10001606m.g, Thhalv10001646m.g, Thhalv10001664m.g, Thhalv10001767m.g, Thhalv10001773m.g, Thhalv10001813m.g, Thhalv10001957m.g, Thhalv10002016m.g, Thhalv10002053m.g, Thhalv10002116m.g, Thhalv10002121m.g, Thhalv10002337m.g, Thhalv10002403m.g, Thhalv10002490m.g, Thhalv10002634m.g,
Thhalv10002747m.g, Thhalv10002944m.g, Thhalv10003157m.g, Thhalv10003558m.g, Thhalv10003666m.g, Thhalv10003672m.g, Thhalv10003682m.g, Thhalv10003796m.g, Thhalv10003859m.g, Thhalv10003891m.g, Thhalv10003911m.g, Thhalv10004010m.g, Thhalv10004076m.g, Thhalv10004105m.g, Thhalv10004419m.g, Thhalv10004486m.g, Thhalv10004516m.g, Thhalv10004520m.g, Thhalv10004528m.g, Thhalv10004596m.g, Thhalv10004629m.g, Thhalv10004652m.g, Thhalv10004752m.g, Thhalv10004830m.g, Thhalv10004874m.g,
Thhalv10004959m.g, Thhalv10004987m.g, Thhalv10005111m.g, Thhalv10005134m.g, Thhalv10005161m.g, Thhalv10005277m.g, Thhalv10005348m.g, Thhalv10005371m.g, Thhalv10005624m.g, Thhalv10005692m.g, Thhalv10005694m.g, Thhalv10005766m.g, Thhalv10005854m.g, Thhalv10005969m.g, Thhalv10006095m.g, Thhalv10006224m.g, Thhalv10006246m.g, Thhalv10006306m.g, Thhalv10006361m.g, Thhalv10006374m.g, Thhalv10006420m.g, Thhalv10006439m.g, Thhalv10006639m.g, Thhalv10006752m.g, Thhalv10006844m.g,
Thhalv10006897m.g, Thhalv10006903m.g, Thhalv10007003m.g, Thhalv10007005m.g, Thhalv10007008m.g, Thhalv10007076m.g, Thhalv10007127m.g, Thhalv10007160m.g, Thhalv10007219m.g, Thhalv10007311m.g, Thhalv10007445m.g, Thhalv10007546m.g, Thhalv10007632m.g, Thhalv10007703m.g, Thhalv10007705m.g, Thhalv10007792m.g, Thhalv10007819m.g, Thhalv10007857m.g, Thhalv10007995m.g, Thhalv10008095m.g, Thhalv10008122m.g, Thhalv10008131m.g, Thhalv10008132m.g, Thhalv10008281m.g, Thhalv10008308m.g,
Thhalv10008359m.g, Thhalv10008393m.g, Thhalv10008395m.g, Thhalv10008458m.g, Thhalv10008553m.g, Thhalv10008643m.g, Thhalv10008753m.g, Thhalv10008835m.g, Thhalv10008840m.g, Thhalv10008970m.g, Thhalv10008971m.g, Thhalv10009076m.g, Thhalv10009195m.g, Thhalv10009327m.g, Thhalv10009418m.g, Thhalv10009443m.g, Thhalv10009638m.g, Thhalv10009644m.g, Thhalv10009659m.g, Thhalv10009840m.g, Thhalv10009847m.g, Thhalv10009880m.g, Thhalv10009977m.g, Thhalv10009985m.g, Thhalv10009997m.g,
Thhalv10010014m.g, Thhalv10010192m.g, Thhalv10010212m.g, Thhalv10010214m.g, Thhalv10010417m.g, Thhalv10010568m.g, Thhalv10010670m.g, Thhalv10011158m.g, Thhalv10011215m.g, Thhalv10011231m.g, Thhalv10011316m.g, Thhalv10011328m.g, Thhalv10011364m.g, Thhalv10011624m.g, Thhalv10011709m.g, Thhalv10011871m.g, Thhalv10012408m.g, Thhalv10012457m.g, Thhalv10012488m.g, Thhalv10012496m.g, Thhalv10012564m.g, Thhalv10012614m.g, Thhalv10012615m.g, Thhalv10012818m.g, Thhalv10012835m.g,
Thhalv10012869m.g, Thhalv10012891m.g, Thhalv10012898m.g, Thhalv10012942m.g, Thhalv10012976m.g, Thhalv10013029m.g, Thhalv10013079m.g, Thhalv10013258m.g, Thhalv10013320m.g, Thhalv10013397m.g, Thhalv10013638m.g, Thhalv10013814m.g, Thhalv10014126m.g, Thhalv10014142m.g, Thhalv10014367m.g, Thhalv10014435m.g, Thhalv10014457m.g, Thhalv10014620m.g, Thhalv10014638m.g, Thhalv10014642m.g, Thhalv10014671m.g, Thhalv10014773m.g, Thhalv10014797m.g, Thhalv10014808m.g, Thhalv10014848m.g,
Thhalv10014948m.g, Thhalv10014978m.g, Thhalv10015019m.g, Thhalv10015101m.g, Thhalv10015202m.g, Thhalv10015304m.g, Thhalv10015406m.g, Thhalv10015459m.g, Thhalv10015614m.g, Thhalv10015693m.g, Thhalv10015731m.g, Thhalv10015791m.g, Thhalv10015810m.g, Thhalv10015860m.g, Thhalv10015951m.g, Thhalv10016134m.g, Thhalv10016262m.g, Thhalv10016339m.g, Thhalv10016367m.g, Thhalv10016551m.g, Thhalv10016668m.g, Thhalv10016678m.g, Thhalv10016843m.g, Thhalv10016906m.g, Thhalv10016952m.g,
Thhalv10016985m.g, Thhalv10016989m.g, Thhalv10016992m.g, Thhalv10017189m.g, Thhalv10017226m.g, Thhalv10017273m.g, Thhalv10017367m.g, Thhalv10017542m.g, Thhalv10017621m.g, Thhalv10017642m.g, Thhalv10017872m.g, Thhalv10018203m.g, Thhalv10018207m.g, Thhalv10018238m.g, Thhalv10018270m.g, Thhalv10018307m.g, Thhalv10018309m.g, Thhalv10018349m.g, Thhalv10018757m.g, Thhalv10018790m.g, Thhalv10018884m.g, Thhalv10019050m.g, Thhalv10019177m.g, Thhalv10019190m.g, Thhalv10019197m.g,
Thhalv10019240m.g, Thhalv10019297m.g, Thhalv10019581m.g, Thhalv10019658m.g, Thhalv10019803m.g, Thhalv10019829m.g, Thhalv10019840m.g, Thhalv10019915m.g, Thhalv10019965m.g, Thhalv10019986m.g, Thhalv10020013m.g, Thhalv10020014m.g, Thhalv10020083m.g, Thhalv10020202m.g, Thhalv10020381m.g, Thhalv10020471m.g, Thhalv10020474m.g, Thhalv10020485m.g, Thhalv10020500m.g, Thhalv10020633m.g, Thhalv10020690m.g, Thhalv10020874m.g, Thhalv10020890m.g, Thhalv10020901m.g, Thhalv10020923m.g,
Thhalv10020959m.g, Thhalv10020978m.g, Thhalv10021059m.g, Thhalv10021138m.g, Thhalv10021175m.g, Thhalv10021260m.g, Thhalv10021375m.g, Thhalv10021386m.g, Thhalv10021583m.g, Thhalv10021642m.g, Thhalv10021844m.g, Thhalv10021865m.g, Thhalv10021942m.g, Thhalv10022092m.g, Thhalv10022377m.g, Thhalv10022387m.g, Thhalv10022461m.g, Thhalv10022463m.g, Thhalv10022542m.g, Thhalv10022561m.g, Thhalv10022589m.g, Thhalv10022792m.g, Thhalv10022800m.g, Thhalv10022979m.g, Thhalv10023059m.g,
Thhalv10023098m.g, Thhalv10023381m.g, Thhalv10023498m.g, Thhalv10023612m.g, Thhalv10023869m.g, Thhalv10023929m.g, Thhalv10023970m.g, Thhalv10024278m.g, Thhalv10024296m.g, Thhalv10024374m.g, Thhalv10024407m.g, Thhalv10024528m.g, Thhalv10024709m.g, Thhalv10024733m.g, Thhalv10024777m.g, Thhalv10024997m.g, Thhalv10025027m.g, Thhalv10025043m.g, Thhalv10025065m.g, Thhalv10025082m.g, Thhalv10025116m.g, Thhalv10025371m.g, Thhalv10025433m.g, Thhalv10025554m.g, Thhalv10025570m.g,
Thhalv10025693m.g, Thhalv10025802m.g, Thhalv10025803m.g, Thhalv10025816m.g, Thhalv10025847m.g, Thhalv10025848m.g, Thhalv10025880m.g, Thhalv10025887m.g, Thhalv10025895m.g, Thhalv10025971m.g, Thhalv10025979m.g, Thhalv10025994m.g, Thhalv10026013m.g, Thhalv10026029m.g, Thhalv10026039m.g, Thhalv10026052m.g, Thhalv10026273m.g, Thhalv10026327m.g, Thhalv10026348m.g, Thhalv10026506m.g, Thhalv10027037m.g, Thhalv10027334m.g, Thhalv10027618m.g, Thhalv10028285m.g, Thhalv10028335m.g,
Thhalv10028542m.g, Thhalv10028644m.g, Thhalv10028768m.g, Thhalv10028883m.g, Thhalv10028897m.g, Thhalv10028927m.g, Thhalv10028937m.g, Thhalv10028941m.g, Thhalv10028980m.g, Thhalv10029031m.g, Thhalv10029315m.g, Thhalv10029505m.g
